Organism: Pisum sativum
Source: MapMan bin assignment (PLAZA 5.0)

Genes assigned to this bin (4):
Psat5g127640, Psat4g061360, Psat2g036000, Psat4g062440

MapMan bin: Solute transport > carrier-mediated transport > APC superfamily > AAAP family > proline transporter (ProT)
Identifier: 24.2.3.4.3
Parent bin: Solute transport > carrier-mediated transport > APC superfamily > AAAP family
